Dimethylallyl diphosphate biosynthesis in Paracoccus sphaerophysae

Class: Isoprenoid biosynthesis. Proteins placed by automatic annotation (unreviewed entries).

Sub-pathway: dimethylallyl diphosphate from (2E)-4-hydroxy-3-methylbutenyl diphosphate
Step 1 of 1: 4-hydroxy-3-methylbut-2-enyl diphosphate reductase (EC 1.17.7.4). Genes: ispH (IC63_05515, A0A099FDF3)
  dimethylallyl diphosphate + 2 oxidized [2Fe-2S]-[ferredoxin] + H2O = (2E)-4-hydroxy-3-methylbut-2-enyl diphosphate + 2 reduced [2Fe-2S]-[ferredoxin] + 2 H(+) [RHEA:24825]
  isopentenyl diphosphate + 2 oxidized [2Fe-2S]-[ferredoxin] + H2O = (2E)-4-hydroxy-3-methylbut-2-enyl diphosphate + 2 reduced [2Fe-2S]-[ferredoxin] + 2 H(+) [RHEA:24488]
